Organism: Rattus norvegicus

Inferred computationally, by protein orthology, from the curated human pathway; names of forms and residue numbers follow that pathway's proteins.

Steps, following the curated links (steps without a link are placed after those that make their inputs):

(1) Oxysterol binds to the ABCA1 gene:NR1H2,3:RXR:NCOR:GPS2:TBL1:HDAC3 complex
LXR ligand + ABCA1gene:NR1H2,3:RXR:NCOR:GPS2:TBL1:HDAC3 → ABCA1gene:NR1H2,3:RXR:NR1H2,3 ligands:NCOR:GPS2:TBL1:HDAC3
Takes place in: nucleoplasm
Where:
  LXR ligand = any of 24(S),25-EC, 22R-hydroxycholesterol, Cerebrosterol, 27-OH-CHOL
  24(S),25-EC = 24(S),25-epoxycholesterol
  22R-hydroxycholesterol = (22R)-22-hydroxycholesterol
  Cerebrosterol = (24S)-24-hydroxycholesterol
  27-OH-CHOL = (25R)-cholest-5-ene-3beta,26-diol
  ABCA1gene:NR1H2,3:RXR:NCOR:GPS2:TBL1:HDAC3 = complex of LXR:RXR, NCOR:GPS2:TBL1:HDAC3, Ghost homologue of ABCA1 gene
  LXR:RXR = any of NR1H2:RXRA, NR1H3:RXRB, NR1H3:RXRA
  NR1H2:RXRA = complex of NR1H2, RXRA
  NR1H3:RXRB = complex of RXRB, NR1H3-1
  NR1H3:RXRA = complex of NR1H3-1, RXRA
  NCOR:GPS2:TBL1:HDAC3 = complex of Hdac3, NCOR2, TBL1, GPS2
  TBL1 = any of TBL1X, Tbl1xr1
  ABCA1gene:NR1H2,3:RXR:NR1H2,3 ligands:NCOR:GPS2:TBL1:HDAC3 = complex of LXR:RXR, LXR ligand, NCOR:GPS2:TBL1:HDAC3, Ghost homologue of ABCA1 gene
Evidence (PubMed): 10968783, 10858438, 20388921, 9199332, 17604270, 19395734, 12897148, 23313547, 10431238, 11931768, 19481530, 23686114
Next: step 2

(2) Co-repressor complex dissociates from the transcription unit of the ABCA1 gene
ABCA1gene:NR1H2,3:RXR:NR1H2,3 ligands:NCOR:GPS2:TBL1:HDAC3 → NCOR:GPS2:TBL1:HDAC3 + ABCA1gene:NR1H2,3:RXR:NR1H2,3 ligands
Takes place in: nucleoplasm
Where:
  ABCA1gene:NR1H2,3:RXR:NR1H2,3 ligands = complex of LXR:RXR, LXR ligand, Ghost homologue of ABCA1 gene
Evidence (PubMed): 22541735, 12897148, 11931768, 19481530
Next: step 3

(3) NCOA1 binds the ABCA1gene:LXR:RXR:LXR ligands complex
ABCA1gene:NR1H2,3:RXR:NR1H2,3 ligands + A0A8I6APA0 → NCOA1:NR1H2,3:RXR:NR1H2,3 ligand:ABCA1 gene
Takes place in: nucleoplasm
Where:
  NCOA1:NR1H2,3:RXR:NR1H2,3 ligand:ABCA1 gene = complex of ABCA1gene:NR1H2,3:RXR:NR1H2,3 ligands, A0A8I6APA0
Evidence (PubMed): 19701241, 11559745, 9199332, 14764426, 19481530, 12805412
Next: step 4

(4) NCOA1 recruits EP300 to the ABCA1 promoter
NCOA1:NR1H2,3:RXR:NR1H2,3 ligand:ABCA1 gene + EP300 → EP300:NCOA1:NR1H2,3:RXR:NR1H2,3 ligand:ABCA1 gene
Takes place in: nucleoplasm
Where:
  EP300:NCOA1:NR1H2,3:RXR:NR1H2,3 ligand:ABCA1 gene = complex of NCOA1:NR1H2,3:RXR:NR1H2,3 ligand:ABCA1 gene, EP300
Evidence (PubMed): 19701241, 11559745, 9199332, 14764426, 12805412

(5) NR1H2 binds ABCA1
NR1H2:RXRA [cytosol] + ABCA1 [plasma membrane] → NR1H2:RXRA:ABCA1 [plasma membrane]
Where:
  NR1H2:RXRA:ABCA1 = complex of NR1H2, RXRA, ABCA1
Evidence (PubMed): 18782758, 21507939

Genes (12): A0A8I6APA0, Abca1, Ep300, Gps2, Hdac3, Ncor2, Nr1h2, Nr1h3, Rxra, Rxrb, Tbl1x, Tbl1xr1

These steps make up the pathway: LXRs regulate gene expression linked to cholesterol transport and efflux
Reactome R-RNO-9029569

Parent pathway: LXR-mediated signaling

Evidence (PubMed): 20736082, 10968783, 23790976, 22508840, 27669666, 12032151, 11149950, 8878485, 19481530, 19837721